Histidine metabolism - Janthinobacterium svalbardensis
KEGG pathway jsv00340
Organism: Janthinobacterium svalbardensis (Prokaryotes > Bacteria > Betaproteobacteria > Janthinobacterium)
Derived from the reference map by orthology, which does not show that the pathway is active here.
Class: Metabolism > Amino acid metabolism

Histidine biosynthesis, PRPP => histidine (module M00026, complete in this genome):
1) 5-Phospho-alpha-D-ribose 1-diphosphate <=> 1-(5-Phospho-D-ribosyl)-ATP. 1-(5-Phospho-D-ribosyl)-ATP + Diphosphate <=> ATP + 5-Phospho-alpha-D-ribose 1-diphosphate (R01071, EC 2.4.2.17). Catalysed by ATP phosphoribosyltransferase: CNX70_00605; ATP phosphoribosyltransferase regulatory subunit: CNX70_21385.
2) 1-(5-Phospho-D-ribosyl)-ATP => Phosphoribosyl-AMP. 1-(5-Phospho-D-ribosyl)-ATP + H2O <=> Phosphoribosyl-AMP + Diphosphate (R04035, EC 3.6.1.31). Catalysed by phosphoribosyl-ATP pyrophosphohydrolase: CNX70_00560.
3) Phosphoribosyl-AMP => 5-(5-Phospho-D-ribosylaminoformimino)-1-(5-phosphoribosyl)-imidazole-4-carboxamide. Phosphoribosyl-AMP + H2O <=> 5-(5-Phospho-D-ribosylaminoformimino)-1-(5-phosphoribosyl)-imidazole-4-carboxamide (R04037, EC 3.5.4.19). Catalysed by phosphoribosyl-AMP cyclohydrolase: CNX70_00565.
4) 5-(5-Phospho-D-ribosylaminoformimino)-1-(5-phosphoribosyl)-imidazole-4-carboxamide <=> N-(5'-Phospho-D-1'-ribulosylformimino)-5-amino-1-(5''-phospho-D-ribosyl)-4-imidazolecarboxamide (R04640, EC 5.3.1.16). Catalysed by phosphoribosylformimino-5-aminoimidazole carboxamide ribotide isomerase: hisA (CNX70_00575).
5) N-(5'-Phospho-D-1'-ribulosylformimino)-5-amino-1-(5''-phospho-D-ribosyl)-4-imidazolecarboxamide => D-erythro-1-(Imidazol-4-yl)glycerol 3-phosphate. N-(5'-Phospho-D-1'-ribulosylformimino)-5-amino-1-(5''-phospho-D-ribosyl)-4-imidazolecarboxamide + L-Glutamine <=> D-erythro-1-(Imidazol-4-yl)glycerol 3-phosphate + 1-(5'-Phosphoribosyl)-5-amino-4-imidazolecarboxamide + L-Glutamate (R04558, EC 4.3.2.10). Catalysed by imidazole glycerol-phosphate synthase subunit HisF: CNX70_00570; imidazole glycerol-phosphate synthase subunit HisH: CNX70_00580.
6) D-erythro-1-(Imidazol-4-yl)glycerol 3-phosphate => 3-(Imidazol-4-yl)-2-oxopropyl phosphate. D-erythro-1-(Imidazol-4-yl)glycerol 3-phosphate <=> 3-(Imidazol-4-yl)-2-oxopropyl phosphate + H2O (R03457, EC 4.2.1.19). Catalysed by imidazoleglycerol-phosphate dehydratase: CNX70_00585.
7) 3-(Imidazol-4-yl)-2-oxopropyl phosphate <=> L-Histidinol phosphate. L-Histidinol phosphate + 2-Oxoglutarate <=> 3-(Imidazol-4-yl)-2-oxopropyl phosphate + L-Glutamate (R03243, EC 2.6.1.9). Catalysed by histidinol-phosphate aminotransferase: CNX70_00590, CNX70_08160, CNX70_10640.
8) L-Histidinol phosphate => L-Histidinol. L-Histidinol phosphate + H2O <=> L-Histidinol + Orthophosphate (R03013, EC 3.1.3.15). Catalysed by histidinol-phosphatase: CNX70_26625.
9) L-Histidinol => L-Histidinal. L-Histidinol + NAD+ <=> L-Histidinal + NADH + H+ (R03012, EC 1.1.1.23). Catalysed by histidinol dehydrogenase: hisD (CNX70_00600).
10) L-Histidinal => L-Histidine. L-Histidinal + H2O + NAD+ <=> L-Histidine + NADH + H+ (R01163, EC 1.1.1.23). Catalysed by histidinol dehydrogenase: hisD.

Histidine degradation, histidine => N-formiminoglutamate => glutamate (module M00045, complete in this genome):
1) L-Histidine => Urocanate. L-Histidine <=> Urocanate + Ammonia (R01168, EC 4.3.1.3). Catalysed by histidine ammonia-lyase: hutH (CNX70_26195).
2) Urocanate => 4-Imidazolone-5-propanoate. 4-Imidazolone-5-propanoate <=> Urocanate + H2O (R02914, EC 4.2.1.49). Catalysed by urocanate hydratase: CNX70_26200.
3) 4-Imidazolone-5-propanoate => N-Formimino-L-glutamate. 4-Imidazolone-5-propanoate + H2O <=> N-Formimino-L-glutamate (R02288, EC 3.5.2.7). Catalysed by imidazolonepropionase: CNX70_26175.
4) N-Formimino-L-glutamate => N-Formyl-L-glutamate. N-Formimino-L-glutamate + H2O <=> N-Formyl-L-glutamate + Ammonia (R02286, EC 3.5.3.13). Catalysed by formimidoylglutamate deiminase: CNX70_26185.
5) N-Formyl-L-glutamate => L-Glutamate. N-Formyl-L-glutamate + H2O <=> Formate + L-Glutamate (R00525, EC 3.5.1.68). Catalysed by N-formylglutamate deformylase: hutG (CNX70_26190).

Further reactions:
L-Glutamate + L-Cysteine => gamma-L-Glutamyl-L-cysteine. ATP + L-Glutamate + L-Cysteine <=> ADP + Orthophosphate + gamma-L-Glutamyl-L-cysteine (R00894, EC 6.3.2.2). Catalysed by glutamate---cysteine ligase: CNX70_02065, gshA (CNX70_04645).
L-Histidine => Hercynine. L-Histidine + 3 S-Adenosyl-L-methionine + H+ <=> Hercynine + 3 S-Adenosyl-L-homocysteine (R01169, EC 2.1.1.44). Catalysed by L-histidine Nalpha-methyltransferase: egtD (CNX70_12365).
Imidazole-4-acetaldehyde => Imidazole-4-acetate. Imidazole-4-acetaldehyde + NAD+ + H2O <=> Imidazole-4-acetate + NADH + H+ (R04065, EC 1.2.1.3). Catalysed by aldehyde dehydrogenase (NAD+): CNX70_06050.

Modules complete in this genome:
Histidine biosynthesis, PRPP => histidine (M00026)
Histidine degradation, histidine => N-formiminoglutamate => glutamate (M00045)
